L-leucine biosynthesis in Brachyspira pilosicoli 95/1000

Class: Amino-acid biosynthesis. Proteins placed by automatic annotation (unreviewed entries).

Sub-pathway: L-leucine from 3-methyl-2-oxobutanoate
Step 1 of 4: 2-isopropylmalate synthase (EC 2.3.3.13). Genes: leuA (BP951000_0187, D8IAL3)
  3-methyl-2-oxobutanoate + acetyl-CoA + H2O = (2S)-2-isopropylmalate + CoA + H(+) [RHEA:21524]
Step 2 of 4: 3-isopropylmalate dehydratase (EC 4.2.1.33). Genes: leuD (BP951000_0185, D8IAL1), leuC (BP951000_0186, D8IAL2)
  (2R,3S)-3-isopropylmalate = (2S)-2-isopropylmalate [RHEA:32287]
Step 3 of 4: 3-isopropylmalate dehydrogenase (EC 1.1.1.85). Genes: leuB (BP951000_0184, D8IAL0)
  (2R,3S)-3-isopropylmalate + NAD(+) = 4-methyl-2-oxopentanoate + CO2 + NADH [RHEA:32271]
